Selenocompound metabolism - Sphingosinicella sp. BN140058
KEGG pathway sphs00450
Organism: Sphingosinicella sp. BN140058 (Prokaryotes > Bacteria > Alphaproteobacteria > Sphingosinicella)
Derived from the reference map by orthology, which does not show that the pathway is active here.
Class: Metabolism > Metabolism of other amino acids

Reactions:
- L-Selenocysteine => L-Alanine + Hydrogen selenide. L-Selenocysteine + Reduced acceptor <=> Hydrogen selenide + L-Alanine + Acceptor (R03599, EC 4.4.1.16). Catalysed by cysteine desulfurase / selenocysteine lyase: ETR14_10995.
- Selenate => Adenylyl selenate. ATP + Selenate <=> Diphosphate + Adenylyl selenate (R04929, EC 2.7.7.4). Catalysed by bifunctional enzyme CysN/CysC: cysC (ETR14_09775), cysN (ETR14_17095); sulfate adenylyltransferase subunit 1: cysN (ETR14_12710); sulfate adenylyltransferase subunit 2: cysD (ETR14_09780), cysD (ETR14_12705), cysD (ETR14_17100).
- L-Selenocysteine => L-Selenocystathionine. O-Phosphorylhomoserine + L-Selenocysteine <=> L-Selenocystathionine + Orthophosphate (R04944, EC 2.5.1.48). Catalysed by cystathionine gamma-synthase: ETR14_10310.
- L-Selenocystathionine => Selenohomocysteine. L-Selenocystathionine + H2O <=> Selenohomocysteine + Ammonia + Pyruvate (R04941, EC 4.4.1.13). Catalysed by cysteine-S-conjugate beta-lyase: metC (ETR14_04025).
- Selenohomocysteine => L-Selenomethionine. Selenohomocysteine + 5-Methyltetrahydropteroyltri-L-glutamate <=> L-Selenomethionine + Tetrahydropteroyltri-L-glutamate (R09365, EC 2.1.1.13). Catalysed by 5-methyltetrahydrofolate--homocysteine methyltransferase: metH (ETR14_14895), ETR14_14900.
- L-Selenomethionine => Methaneselenol. L-Selenomethionine + H2O <=> Methaneselenol + Ammonia + 2-Oxobutanoate (R04770, EC 4.4.1.11). Catalysed by methionine-gamma-lyase: ETR14_13500.
- L-Selenomethionine => Selenomethionyl-tRNA(Met). ATP + L-Selenomethionine + tRNA(Met) <=> AMP + Diphosphate + Selenomethionyl-tRNA(Met) (R04773, EC 6.1.1.10). Catalysed by methionyl-tRNA synthetase: ETR14_24435.
- L-Selenocysteine => L-Selenocystathionine. O-Succinyl-L-homoserine + L-Selenocysteine <=> L-Selenocystathionine + Succinate (R04946, EC 2.5.1.48). Catalysed by cystathionine gamma-synthase: ETR14_10310.
- Selenite => Hydrogen selenide. Hydrogen selenide + 3 NADP+ + 3 H2O <=> Selenite + 3 NADPH + 5 H+ (R03596, EC 1.8.1.9). Catalysed by thioredoxin reductase (NADPH): ETR14_20530, ETR14_20825, trxB (ETR14_23400).
- Methylselenic acid => Methaneselenol. 2 NADPH + 2 H+ + Methylselenic acid <=> 2 NADP+ + 2 H2O + Methaneselenol (R09372, EC 1.8.1.9). Catalysed by thioredoxin reductase (NADPH): ETR14_20530, ETR14_20825, trxB.

Compounds on the reference map, across all species:
Protein; L-Alanine; Hydrogen selenide; Dimethyl selenide; Selenophosphoric acid; L-Selenomethionine; Selenomethionyl-tRNA(Met); Selenite; Adenylyl selenate; L-Selenocysteine; Se-Methyl-L-selenocysteine; Se-Methylselenomethionine; gamma-Glutamyl-Se-methylselenocysteine; Selenate; Selenohomocysteine; L-Selenocystathionine; Methaneselenol; L-Seryl-tRNA(Sec); L-Selenocysteinyl-tRNA(Sec); O-Phosphoseryl-tRNA(Sec); Selenodiglutathione; Glutathioselenol; Trimethylselenonium; 1-Methylseleno-N-acetyl-D-galactosamine; Methylselenic acid; Methylselenopyruvate; Methylselenocysteine Se-oxide
